# Nucleotide excision repair - Pyrobaculum arsenaticum
KEGG pathway pas03420
Organism: Pyrobaculum arsenaticum (Prokaryotes > Archaea > Thermoproteota > Pyrobaculum)
Projected from a reference pathway through KEGG orthologs, so not all of it need apply to this organism.
Class: Genetic Information Processing > Replication and repair

## Genes
- Pars_1357: DEAD_2 domain protein [K10844; EC 5.6.2.3]
- Pars_0772: ERCC4 domain protein [K10848; EC 3.1.-.-]
- Pars_1788: monomeric archaeal DNA polymerase sliding clamp [K04802]
- Pars_2362: Proliferating cell nuclear antigen, PCNA [K04802]
- Pars_0076: DNA ligase I, ATP-dependent Dnl1 [K10747; EC 6.5.1.1, 6.5.1.6, 6.5.1.7]
